One carbon pool by folate in Pyrobaculum oguniense (strain DSM 13380 / JCM 10595 / TE7)
Subsystem of Path2Models BMID000000142021, a genome-scale metabolic model of Pyrobaculum oguniense (strain DSM 13380 / JCM 10595 / TE7). It holds 14 reactions and 9 genes.
The model assigns no subsystems; reactions are grouped by the KEGG pathway of their KEGG reaction, so a group may be only a fragment of its pathway. Arrows are two-way because the pipeline did not curate directions.

1. 5,10-methylenetetrahydrofolate,NADPH:dUMP C-methyltransferase, EC 2.1.1.148
   H(+) + (6R)-5,10-methylenetetrahydrofolate + dUMP + NADPH <-> dTMP + NADP(+) + (6S)-5,6,7,8-tetrahydrofolate  (intracellular)
   Genes: Pogu_1633
   KEGG R06613

2. 5,10-Methylenetetrahydrofolate:dUMP C-methyltransferase, EC 2.1.1.45
   (6R)-5,10-methylenetetrahydrofolate + dUMP <-> dTMP + dihydrofolate(2-)  (intracellular)
   Genes: Pogu_1595
   KEGG R02101

3. 5,10-methylenetetrahydrofolate:NADP+ oxidoreductase, EC 1.5.1.5
   (6R)-5,10-methylenetetrahydrofolate + NADP(+) <-> (6R)-5,10-methenyltetrahydrofolate + NADPH  (intracellular)
   Genes: Pogu_2696
   KEGG R01220

4. R04326, EC 2.1.2.2
   H2O + N(1)-(5-phospho-D-ribosyl)glycinamide(1-) + (6R)-5,10-methenyltetrahydrofolate <-> 2 H(+) + N(2)-formyl-N(1)-(5-phospho-D-ribosyl)glycinamide(2-) + (6S)-5,6,7,8-tetrahydrofolate  (intracellular)
   Genes: Pogu_2695
   KEGG R04326

5. 10-Formyltetrahydrofolate:5'-phosphoribosylglycinamide formyltransferase, EC 2.1.2.2
   H(+) + N(2)-formyl-N(1)-(5-phospho-D-ribosyl)glycinamide(2-) + (6S)-5,6,7,8-tetrahydrofolate <-> 10-formyltetrahydrofolate(2-) + N(1)-(5-phospho-D-ribosyl)glycinamide(1-)  (intracellular)
   Genes: Pogu_2695
   KEGG R04325

6. 5,10-Methenyltetrahydrofolate 5-hydrolase (decyclizing), EC 3.5.4.9, 6.3.4.3
   H2O + (6R)-5,10-methenyltetrahydrofolate <-> H(+) + 10-formyltetrahydrofolate(2-)  (intracellular)
   Genes: Pogu_2696
   KEGG R01655

7. 10-Formyltetrahydrofolate:5'-phosphoribosyl-5-amino-4-imidazolecarboxamide formyltransferase, EC 2.1.2.3
   10-formyltetrahydrofolate(2-) + 5-amino-1-(5-phospho-D-ribosyl)imidazole-4-carboxamide(2-) <-> 5-formamido-1-(5-phospho-D-ribosyl)imidazole-4-carboxamide(2-) + (6S)-5,6,7,8-tetrahydrofolate  (intracellular)
   Genes: Pogu_2597 or Pogu_2600 or Pogu_2695
   KEGG R04560

8. 5,10-Methylenetetrahydrofolate:glycine hydroxymethyltransferase, EC 2.1.2.1
   (6R)-5,10-methylenetetrahydrofolate + H2O + glycine <-> L-serine + (6S)-5,6,7,8-tetrahydrofolate  (intracellular)
   Genes: Pogu_2442
   KEGG R00945

9. 5-Methyltetrahydrofolate:L-homocysteine S-methyltransferase, EC 2.1.1.13, 2.1.1.14
   L-methionine zwitterion + (6S)-5,6,7,8-tetrahydrofolate <-> homocysteine zwitterion + 5-methyltetrahydrofolate(2-)  (intracellular)
   Genes: Pogu_1206
   KEGG R00946

10. 5,10-Methylenetetrahydrofolate:D-alanine 2-hydroxymethyltransferase, EC 2.1.2.7
   D-alanine zwitterion + (6R)-5,10-methylenetetrahydrofolate + H2O <-> 2-methylserine zwitterion + (6S)-5,6,7,8-tetrahydrofolate  (intracellular)
   Genes: Pogu_2442
   KEGG R01225

11. S-aminomethyldihydrolipoylprotein:(6S)-tetrahydrofolate aminomethyltransferase (ammonia-forming), EC 2.1.2.10
   NH4(+) + dihydrolipoylprotein + (6R)-5,10-methylenetetrahydrofolate <-> (6S)-5,6,7,8-tetrahydrofolate + S(8)-aminomethyldihydrolipoylprotein  (intracellular)
   Genes: Pogu_2442
   KEGG R04125

12. Formate:tetrahydrofolate ligase (ADP-forming), EC 3.5.4.9, 6.3.4.3
   ATP + formate + (6S)-5,6,7,8-tetrahydrofolate <-> 10-formyltetrahydrofolate(2-) + ADP + phosphate  (intracellular)
   Genes: Pogu_2695
   KEGG R00943

13. 5-Formyltetrahydrofolate cyclo-ligase (ADP-forming), EC 6.3.3.2
   H(+) + ATP + 5-Formyltetrahydrofolate <-> H(+) + (6R)-5,10-methenyltetrahydrofolate + ADP + phosphate  (intracellular)
   Genes: Pogu_1493
   KEGG R02301

14. 5,10-methylenetetrahydrofolate:NAD+ oxidoreductase, EC 1.5.1.15, 1.5.1.5
   (6R)-5,10-methylenetetrahydrofolate + NAD(+) <-> NADH(2-) + (6R)-5,10-methenyltetrahydrofolate  (intracellular)
   Genes: Pogu_2696
   KEGG R01218